Acetyl-CoA biosynthesis in Bifidobacterium criceti

Class: Metabolic intermediate biosynthesis. Proteins placed by automatic annotation (unreviewed entries).

Sub-pathway: acetyl-CoA from acetate
Step 1 of 2: acetate kinase (EC 2.7.2.1). Genes: ackA (B1526_1237, A0A2A2EE60)
  acetate + ATP = acetyl phosphate + ADP [RHEA:11352]
